EMBL GEMs Noviherbaspirillum denitrificans TSA40: NAD Metabolism
Organism: Noviherbaspirillum denitrificans TSA40
5 reactions and 4 genes.
The model file names no subsystems; reactions are grouped by the subsystem or pathway that their identifiers have in BiGG, VMH, KEGG or MetaCyc, so a group may be only a fragment of its pathway.

- ATP + Deamino-NAD+ + L-Glutamine + H2O -> AMP + L-Glutamate + H+ + NAD+ + Diphosphate in the cytosol. Nicotinate-mononucleotide adenylyltransferase (EC 6.3.5.1), encoded by WP_088707617.1 or WP_088709186.1.
- H2O + NMN -> Phosphate + N Ribosylnicotinamide C11H15N2O5 in the cytosol. Nicotinamide ribonucleotide phosphohydrolase (EC 3.1.3.5), encoded by WP_088707996.1 or WP_088709422.1.
- Phosphate + N Ribosylnicotinamide C11H15N2O5 <-> H+ + Nicotinamide + Alpha-D-Ribose 1-phosphate in the cytosol. Purine nucleoside phosphorylase (EC 2.4.2.1), no gene assigned.
- H+ + Nicotinate + Alpha-D-Ribose 1-phosphate -> Phosphate + Nicotinate D-ribonucleoside in the cytosol. Nucleotide phosphatase (EC 2.4.2.1), no gene assigned.
- ATP + Nicotinate D-ribonucleoside -> ADP + H+ + Nicotinate D-ribonucleotide in the cytosol. Nicotinate D-ribonucleotide synthase (ATP) (EC 2.7.1.173), encoded by WP_088707996.1 or WP_088709422.1.